Insect hormone biosynthesis - Linepithema humile (Argentine ant)
KEGG pathway lhu00981
Organism: Linepithema humile (Argentine ant) (Eukaryotes > Animals > Insects > Hymenoptera)
The steps and any description are KEGG's general ones. This genome's genes are matched to them by orthology.
Class: Metabolism > Metabolism of terpenoids and polyketides

Juvenile hormone biosynthesis, insects, farnesyl-PP => juvenile hormone III (module M01047, complete in this genome):
1) trans,trans-Farnesyl diphosphate => (2E,6E)-Farnesol. trans,trans-Farnesyl diphosphate + 2 H2O <=> (2E,6E)-Farnesol + 2 Orthophosphate (R08144, EC 3.1.3.-). Catalysed by farnesyl diphosphate phosphatase: 105670498, 105670499.
2) (2E,6E)-Farnesol => 2-trans,6-trans-Farnesal. (2E,6E)-Farnesol + NADP+ <=> 2-trans,6-trans-Farnesal + NADPH + H+ (R03264, EC 1.1.1.216). Catalysed by NADP+-dependent farnesol dehydrogenase: 105673536, 136996858.
3) 2-trans,6-trans-Farnesal => Farnesoic acid. 2-trans,6-trans-Farnesal + NAD+ + H2O <=> Farnesoic acid + NADH + H+ (R08146, EC 1.2.1.3). Catalysed by aldehyde dehydrogenase (NAD+): Aldh (105671548), 105674482.
4) Farnesoic acid => Methyl farnesoate. Farnesoic acid + S-Adenosyl-L-methionine <=> Methyl farnesoate + S-Adenosyl-L-homocysteine (R08147, EC 2.1.1.325). Catalysed by juvenile hormone-III synthase: 105667283, 105668024, 105668035, 105668037, 105670117, jhamt (105671800), 105674928, 105675116, 105677695, 105678373, 136997928, 136997929, 137001909.
5) Methyl farnesoate => Juvenile hormone III. Methyl farnesoate + [Reduced NADPH---hemoprotein reductase] + Oxygen <=> Juvenile hormone III + [Oxidized NADPH---hemoprotein reductase] + H2O (R08148, EC 1.14.14.127). Catalysed by methyl farnesoate epoxidase / farnesoate epoxidase: 105675309, 105675920.
6) From the product of step 3: Farnesoic acid => Juvenile hormone III acid. Farnesoic acid + [Reduced NADPH---hemoprotein reductase] + Oxygen <=> Juvenile hormone III acid + [Oxidized NADPH---hemoprotein reductase] + H2O (R10925, EC 1.14.14.128). Catalysed by methyl farnesoate epoxidase / farnesoate epoxidase: 105675309, 105675920.
7) Juvenile hormone III acid => Juvenile hormone III. Juvenile hormone III acid + S-Adenosyl-L-methionine <=> Juvenile hormone III + S-Adenosyl-L-homocysteine (R08151, EC 2.1.1.325). Catalysed by juvenile hormone-III synthase: 105667283, 105668024, 105668035, 105668037, 105670117, jhamt, 105674928, 105675116, 105677695, 105678373, 136997928, 136997929, 137001909.

Molting hormone biosynthesis, insects, 2,22,25-trideoxyecdysone => ecdysone => 20-hydroxyecdysone (module M01013, complete in this genome):
1) 2,22,25-Trideoxyecdysone <=> 2,22-Dideoxyecdysone (R08133, EC 1.14.-.-). Catalysed by ecdysteroid 25-hydroxylase: phtm (105675509).
2) 2,22-Dideoxyecdysone => 2-Deoxyecdysone. 2,22-Dideoxyecdysone + Oxygen + 2 Reduced adrenal ferredoxin + 2 H+ <=> 2-Deoxyecdysone + 2 Oxidized adrenal ferredoxin + H2O (R08134, EC 1.14.15.44). Catalysed by 3-dehydro-2,22-dideoxyecdysone 22-hydroxylase: dib (105671250).
3) 2-Deoxyecdysone <=> Ecdysone (R08135, EC 1.14.-.-). Catalysed by ecdysteroid 2-hydroxylase: sad (105673064).
4) Ecdysone => 20-Hydroxyecdysone. Ecdysone + Reduced acceptor + Oxygen <=> 20-Hydroxyecdysone + Acceptor + H2O (R02374, EC 1.14.99.22). Catalysed by ecdysone 20-monooxygenase: shd (105677150).

Further reactions:
* Juvenile hormone III acid => (10S)-Juvenile hormone III acid diol. Juvenile hormone III acid + H2O <=> (10S)-Juvenile hormone III acid diol (R08152). Catalysed by juvenile hormone epoxide hydrolase: 105669684, 105669685.
* Juvenile hormone III => (10S)-Juvenile hormone III diol. Juvenile hormone III + H2O <=> (10S)-Juvenile hormone III diol (R08153). Catalysed by juvenile hormone epoxide hydrolase: 105669684, 105669685.
* 20-Hydroxyecdysone <=> 20,26-Dihydroxyecdysone (R08143, EC 1.14.-.-). Catalysed by 26-hydroxylase: Cyp18a1 (105675524).
* Cholesterol => 7-Dehydrocholesterol. Cholesterol + Oxygen + NADH + H+ <=> 7-Dehydrocholesterol + NAD+ + 2 H2O (R11007, EC 1.14.19.21). Catalysed by cholesterol 7-desaturase: nvd (105674672).
* 7-Dehydrocholesterol <=> 14alpha-Hydroxy-5beta-cholest-7-ene-3,6-dione (R08132). Catalysed by cytochrome P450 family 307 subfamily A: 105669806.
* 14alpha-Hydroxy-5beta-cholest-7-ene-3,6-dione <=> 2,22-Dideoxy-3-dehydroecdysone (R08136, EC 1.14.-.-). Catalysed by ecdysteroid 25-hydroxylase: phtm.
* 2,22-Dideoxy-3-dehydroecdysone => 3-Dehydro-2-deoxyecdysone. 2,22-Dideoxy-3-dehydroecdysone + Oxygen + 2 Reduced adrenal ferredoxin + 2 H+ <=> 3-Dehydro-2-deoxyecdysone + 2 Oxidized adrenal ferredoxin + H2O (R08138, EC 1.14.15.44). Catalysed by 3-dehydro-2,22-dideoxyecdysone 22-hydroxylase: dib.
* 3-Dehydro-2-deoxyecdysone <=> 3-Dehydroecdysone (R08139, EC 1.14.-.-). Catalysed by ecdysteroid 2-hydroxylase: sad.
* Cholesterol => 7-Dehydrocholesterol. Cholesterol + Oxygen + NADPH + H+ <=> 7-Dehydrocholesterol + NADP+ + 2 H2O (R11008, EC 1.14.19.21). Catalysed by cholesterol 7-desaturase: nvd.

Modules complete in this genome:
* Molting hormone biosynthesis, insects, 2,22,25-trideoxyecdysone => ecdysone => 20-hydroxyecdysone (M01013)
* Juvenile hormone biosynthesis, insects, farnesyl-PP => juvenile hormone III (M01047)
